L-arginine degradation via ADI pathway in Caballeronia choica

Class: Amino-acid degradation. Proteins placed by automatic annotation (unreviewed entries).

Sub-pathway: carbamoyl phosphate from L-arginine
Step 1 of 2: arginine deiminase (EC 3.5.3.6). Genes: arcA (AWB68_07382, A0A158KU48)
  L-arginine + H2O = L-citrulline + NH4(+) [RHEA:19597]
